A KEGG organism pathway
Organism: Dechloromonas sp. HYN0024 (Prokaryotes > Bacteria > Betaproteobacteria > Dechloromonas)
Derived from the reference map by orthology, which does not show that the pathway is active here.

[Reactions]
* L-Tyrosine <=> 3-(4-Hydroxyphenyl)pyruvate. L-Tyrosine + 2-Oxoglutarate <=> 3-(4-Hydroxyphenyl)pyruvate + L-Glutamate (R00734, EC 2.6.1.57, 2.6.1.9). Catalysed by histidinol-phosphate aminotransferase: HYN24_10285, HYN24_12345; aromatic-amino-acid transaminase: HYN24_07050.
* Prephenate => 3-(4-Hydroxyphenyl)pyruvate. Prephenate + NAD+ <=> 3-(4-Hydroxyphenyl)pyruvate + CO2 + NADH + H+ (R01728, EC 1.3.1.12). Catalysed by prephenate dehydrogenase: HYN24_10280.

This pathway is Novobiocin biosynthesis - Dechloromonas sp. HYN0024.
KEGG pathway dey00401
Class: Metabolism > Biosynthesis of other secondary metabolites
